# Cationic antimicrobial peptide (CAMP) resistance - Thermotoga petrophila RKU-10
KEGG pathway tnp01503
Organism: Thermotoga petrophila RKU-10 (Prokaryotes > Bacteria > Thermotogota > Thermotoga)
Genes are placed on KEGG's reference pathway by orthology. The organism may not use every step.
Class: Human Diseases > Drug resistance: antimicrobial

Cationic antimicrobial peptides (CAMPs) play an important role in host defense against microbial infection and are key components of the innate immune response. These are found among all classes of life ranging from prokaryotes to humans. In addition to the natural peptides, thousands of synthetic variants have been produced. CAMPs weaken the integrity of the bacterial inner and outer membranes and subsequently kill bacterial cells. On the other hand, bacteria have developed a number of mechanisms against CAMPs. These resistance mechanisms include decreased affinity to CAMPs by substitution of anionic cell surface constituents with cationic molecules; biosynthesis and crosslinking of cell envelope components; external trapping mechanisms that bind or neutralize the CAMPs by direct secretion of proteins, or the release of CAMPs binding molecules from the host cell surface; membrane efflux pumps; and production of peptidases.

Genes:
Tnap_1120: ErfK/YbiS/YcfS/YnhG family protein [K19236]
Tnap_0353: protease Do [K04771; EC 3.4.21.107]
